Pathway: Terpenoid backbone biosynthesis - Rathayibacter festucae
KEGG pathway rfs00900
Organism: Rathayibacter festucae (Prokaryotes > Bacteria > Actinomycetota > Rathayibacter)
Projected from a reference pathway through KEGG orthologs, so not all of it need apply to this organism.
Class: Metabolism > Metabolism of terpenoids and polyketides

Terpenoids, also known as isoprenoids, are a large class of natural products consisting of isoprene (C5) units. There are two biosynthetic pathways, the mevalonate pathway and the non-mevalonate pathway or the MEP/DOXP pathway, for the terpenoid building blocks: isopentenyl diphosphate (IPP) and dimethylallyl diphosphate (DMAPP). The action of prenyltransferases then generates higher-order building blocks: geranyl diphosphate (GPP), farsenyl diphosphate (FPP), and geranylgeranyl diphosphate (GGPP), which are the precursors of monoterpenoids (C10), sesquiterpenoids (C15), and diterpenoids (C20), respectively. Condensation of these building blocks gives rise to the precursors of sterols (C30) and carotenoids (C40). The MEP/DOXP pathway is absent in higher animals and fungi, but in green plants the MEP/DOXP and mevalonate pathways co-exist in separate cellular compartments. The MEP/DOXP pathway, operating in the plastids, is responsible for the formation of essential oil monoterpenes and linalyl acetate, some sesquiterpenes, diterpenes, and carotenoids and phytol. The mevalonate pathway, operating in the cytosol, gives rise to triterpenes, sterols, and most sesquiterpenes.

C5 isoprenoid biosynthesis, non-mevalonate pathway (module M00096, complete in this genome)
1) D-Glyceraldehyde 3-phosphate + Pyruvate <=> 1-Deoxy-D-xylulose 5-phosphate. Pyruvate + D-Glyceraldehyde 3-phosphate <=> 1-Deoxy-D-xylulose 5-phosphate + CO2 (R05636, EC 2.2.1.7). Catalysed by 1-deoxy-D-xylulose-5-phosphate synthase: dxs (C1I64_05680).
2) 1-Deoxy-D-xylulose 5-phosphate => 2-C-Methyl-D-erythritol 4-phosphate. 2-C-Methyl-D-erythritol 4-phosphate + NADP+ <=> 1-Deoxy-D-xylulose 5-phosphate + NADPH + H+ (R05688, EC 1.1.1.267). Catalysed by 1-deoxy-D-xylulose-5-phosphate reductoisomerase: C1I64_03470.
3) 2-C-Methyl-D-erythritol 4-phosphate => 4-(Cytidine 5'-diphospho)-2-C-methyl-D-erythritol. 2-C-Methyl-D-erythritol 4-phosphate + CTP <=> 4-(Cytidine 5'-diphospho)-2-C-methyl-D-erythritol + Diphosphate (R05633, EC 2.7.7.60). Catalysed by 2-C-methyl-D-erythritol 4-phosphate cytidylyltransferase / 2-C-methyl-D-erythritol 2,4-cyclodiphosphate synthase: C1I64_01510.
4) 4-(Cytidine 5'-diphospho)-2-C-methyl-D-erythritol => 2-Phospho-4-(cytidine 5'-diphospho)-2-C-methyl-D-erythritol. 4-(Cytidine 5'-diphospho)-2-C-methyl-D-erythritol + ATP <=> 2-Phospho-4-(cytidine 5'-diphospho)-2-C-methyl-D-erythritol + ADP (R05634, EC 2.7.1.148). Catalysed by 4-diphosphocytidyl-2-C-methyl-D-erythritol kinase: C1I64_11005.
5) 2-Phospho-4-(cytidine 5'-diphospho)-2-C-methyl-D-erythritol => 2-C-Methyl-D-erythritol 2,4-cyclodiphosphate. 2-Phospho-4-(cytidine 5'-diphospho)-2-C-methyl-D-erythritol <=> 2-C-Methyl-D-erythritol 2,4-cyclodiphosphate + CMP (R05637, EC 4.6.1.12). Catalysed by 2-C-methyl-D-erythritol 4-phosphate cytidylyltransferase / 2-C-methyl-D-erythritol 2,4-cyclodiphosphate synthase: C1I64_01510.
6) 2-C-Methyl-D-erythritol 2,4-cyclodiphosphate => 1-Hydroxy-2-methyl-2-butenyl 4-diphosphate. 2-C-Methyl-D-erythritol 2,4-cyclodiphosphate + 2 Reduced ferredoxin <=> 1-Hydroxy-2-methyl-2-butenyl 4-diphosphate + H2O + 2 Oxidized ferredoxin (R08689, EC 1.17.7.1). Catalysed by (E)-4-hydroxy-3-methylbut-2-enyl-diphosphate synthase: C1I64_03480. Alternatively: 1-Hydroxy-2-methyl-2-butenyl 4-diphosphate + H2O + Oxidized flavodoxin <=> 2-C-Methyl-D-erythritol 2,4-cyclodiphosphate + Reduced flavodoxin (R10859, EC 1.17.7.3). Catalysed by (E)-4-hydroxy-3-methylbut-2-enyl-diphosphate synthase: C1I64_03480.
7) 1-Hydroxy-2-methyl-2-butenyl 4-diphosphate => Isopentenyl diphosphate. 1-Hydroxy-2-methyl-2-butenyl 4-diphosphate + 2 Reduced ferredoxin + 2 H+ <=> Isopentenyl diphosphate + 2 Oxidized ferredoxin + H2O (R05884, EC 1.17.7.4). Catalysed by 4-hydroxy-3-methylbut-2-en-1-yl diphosphate reductase: C1I64_02890.
8) Isopentenyl diphosphate <=> Dimethylallyl diphosphate (R01123, EC 5.3.3.2). Catalysed by isopentenyl-diphosphate Delta-isomerase: C1I64_19590.

C10-C20 isoprenoid biosynthesis, bacteria (module M00364, complete in this genome)
1) Dimethylallyl diphosphate + Isopentenyl diphosphate => Geranyl diphosphate. Dimethylallyl diphosphate + Isopentenyl diphosphate <=> Diphosphate + Geranyl diphosphate (R01658, EC 2.5.1.1). Catalysed by geranylgeranyl diphosphate synthase, type I: C1I64_08935; geranylgeranyl diphosphate synthase, type II: C1I64_19595.
2) Geranyl diphosphate + Isopentenyl diphosphate => trans,trans-Farnesyl diphosphate. Geranyl diphosphate + Isopentenyl diphosphate <=> Diphosphate + trans,trans-Farnesyl diphosphate (R02003, EC 2.5.1.10). Catalysed by geranylgeranyl diphosphate synthase, type I: C1I64_08935; geranylgeranyl diphosphate synthase, type II: C1I64_19595.
3) trans,trans-Farnesyl diphosphate + Isopentenyl diphosphate => Geranylgeranyl diphosphate. trans,trans-Farnesyl diphosphate + Isopentenyl diphosphate <=> Diphosphate + Geranylgeranyl diphosphate (R02061, EC 2.5.1.29). Catalysed by geranylgeranyl diphosphate synthase, type I: C1I64_08935; geranylgeranyl diphosphate synthase, type II: C1I64_19595.

Further reactions
  Acetyl-CoA <=> Acetoacetyl-CoA. 2 Acetyl-CoA <=> CoA + Acetoacetyl-CoA (R00238, EC 2.3.1.9). Catalysed by acetyl-CoA C-acetyltransferase: C1I64_01940.
  trans-Anhydromevalonate 5-phosphate => Isopentenyl phosphate. trans-Anhydromevalonate 5-phosphate <=> Isopentenyl phosphate + CO2 (R12895, EC 4.1.1.126). Catalysed by flavin prenyltransferase: C1I64_15415.
  Geranyl diphosphate + Isopentenyl diphosphate => 2-cis,6-trans-Farnesyl diphosphate. Geranyl diphosphate + Isopentenyl diphosphate <=> 2-cis,6-trans-Farnesyl diphosphate + Diphosphate (R08528, EC 2.5.1.68). Catalysed by short-chain Z-isoprenyl diphosphate synthase: C1I64_02840.
  1-Hydroxy-2-methyl-2-butenyl 4-diphosphate => Dimethylallyl diphosphate. Dimethylallyl diphosphate + 2 Oxidized ferredoxin + H2O <=> 1-Hydroxy-2-methyl-2-butenyl 4-diphosphate + 2 Reduced ferredoxin + 2 H+ (R08210, EC 1.17.7.4). Catalysed by 4-hydroxy-3-methylbut-2-en-1-yl diphosphate reductase: C1I64_02890.
  trans,trans-Farnesyl diphosphate => di-trans,poly-cis-Undecaprenyl diphosphate. trans,trans-Farnesyl diphosphate + 8 Isopentenyl diphosphate <=> di-trans,poly-cis-Undecaprenyl diphosphate + 8 Diphosphate (R06447, EC 2.5.1.31). Catalysed by undecaprenyl diphosphate synthase: C1I64_04075.

Compounds on the reference map, across all species
Pyruvate; Acetyl-CoA; D-Glyceraldehyde 3-phosphate; Isopentenyl diphosphate; Dimethylallyl diphosphate; Acetoacetyl-CoA; Geranyl diphosphate; Geranylgeranyl diphosphate; (S)-3-Hydroxy-3-methylglutaryl-CoA; (R)-Mevalonate; trans,trans-Farnesyl diphosphate; (R)-5-Phosphomevalonate; (2E,6E)-Farnesol; (R)-5-Diphosphomevalonate; all-trans-Hexaprenyl diphosphate; cis-1,4-Polyisoprene; 2-trans,6-trans-Farnesal; all-trans-Nonaprenyl diphosphate; all-trans-Octaprenyl diphosphate; all-trans-Heptaprenyl diphosphate; Protein C-terminal S-farnesyl-L-cysteine; di-trans,poly-cis-Undecaprenyl diphosphate; Protein C-terminal S-farnesyl-L-cysteine methyl ester; Phytyl diphosphate; ditrans,polycis-Polyprenyl diphosphate; Polyprenol; 2-C-Methyl-D-erythritol 4-phosphate; 4-(Cytidine 5'-diphospho)-2-C-methyl-D-erythritol; 2-Phospho-4-(cytidine 5'-diphospho)-2-C-methyl-D-erythritol; 1-Deoxy-D-xylulose 5-phosphate; 2-C-Methyl-D-erythritol 2,4-cyclodiphosphate; 1-Hydroxy-2-methyl-2-butenyl 4-diphosphate; Isoprene; 2-cis,6-trans-Farnesyl diphosphate; all-trans-Decaprenyl diphosphate; trans,octacis-Decaprenyl diphosphate; Farnesylcysteine; 2-cis,6-cis-Farnesyl diphosphate; tritrans,heptacis-Undecaprenyl diphosphate; trans,polycis-Polyprenyl diphosphate; S-Farnesyl protein; trans,trans-Farnesyl phosphate; Isopentenyl phosphate; (R)-Mevalonate 3-phosphate; (R)-Mevalonate 3,5-bisphosphate; trans-Anhydromevalonate 5-phosphate

Modules complete in this genome
  C10-C20 isoprenoid biosynthesis, bacteria (M00364)
  C10-C20 isoprenoid biosynthesis, archaea (M00365)
  C5 isoprenoid biosynthesis, non-mevalonate pathway (M00096)

Related pathways
  Glycolysis / Gluconeogenesis; Ubiquinone and other terpenoid-quinone biosynthesis; Cysteine and methionine metabolism
